Pathway: Protein processing in endoplasmic reticulum - Fibrella aestuarina
KEGG pathway fae04141
Organism: Fibrella aestuarina (Prokaryotes > Bacteria > Bacteroidota > Fibrella)
Projected from a reference pathway through KEGG orthologs, so not all of it need apply to this organism.
Class: Genetic Information Processing > Folding, sorting and degradation

The endoplasmic reticulum (ER) is a subcellular organelle where proteins are folded with the help of lumenal chaperones. Newly synthesized peptides enter the ER via the sec61 pore and are glycosylated. Correctly folded proteins are packaged into transport vesicles that shuttle them to the Golgi complex. Misfolded proteins are retained within the ER lumen in complex with molecular chaperones. Proteins that are terminally misfolded bind to BiP and are directed toward degradation through the proteasome in a process called ER-associated degradation (ERAD). Accumulation of misfolded proteins in the ER causes ER stress and activates a signaling pathway called the unfolded protein response (UPR). In certain severe situations, however, the protective mechanisms activated by the UPR are not sufficient to restore normal ER function and cells die by apoptosis.

Genes:
- FAES_1873: ATP-binding region ATPase domain protein [K04079]
- FAES_0236: hypothetical protein [K13993]
- FAES_4460: hypothetical protein [K13993]
- FAES_4510: Small heat shock protein C4 [K13993]
